Nucleotide excision repair - Arachidicoccus ginsenosidivorans
KEGG pathway agi03420
Organism: Arachidicoccus ginsenosidivorans (Prokaryotes > Bacteria > Bacteroidota > Arachidicoccus)
Derived from the reference map by orthology, which does not show that the pathway is active here.
Class: Genetic Information Processing > Replication and repair

[Genes]
  mfd (FSB73_10290): transcription-repair coupling factor [K03723; EC 5.6.2.4]
  uvrB (FSB73_12430): excinuclease ABC subunit UvrB [K03702]
  polA (FSB73_16620): DNA polymerase I [K02335; EC 2.7.7.7]
  ligA (FSB73_15295): DNA ligase (NAD(+)) LigA [K01972; EC 6.5.1.2]
